Organism: Sorghum bicolor
Source: MapMan bin assignment (PLAZA 5.0)

Genes assigned to this bin (13):
- LOC8054851 (formin-like protein 15)
- LOC8056943 (formin-like protein 18)
- LOC8057479 (formin-like protein 2)
- LOC8058382 (formin-like protein 13)
- LOC8065209 (formin-like protein 4)
- LOC8066589 (formin-like protein 14)
- LOC8075400 (formin-like protein 9)
- LOC8075738 (formin-like protein 16)
- LOC8076094 (formin-like protein 10)
- LOC8078678 (formin-like protein 1)
- LOC8081717 (formin-like protein 11)
- LOC8081866 (formin-like protein 8)
- Sobic.001G287101

MapMan bin: Cytoskeleton organisation > microfilament network > actin polymerisation > formin actin filament elongation factor activities > group-I formin
Identifier: 20.2.2.6.1
Parent bin: Cytoskeleton organisation > microfilament network > actin polymerisation > formin actin filament elongation factor activities
